Glycerolipid metabolism - Sinorhizobium numidicum
KEGG pathway enu00561
Organism: Sinorhizobium numidicum (Prokaryotes > Bacteria > Alphaproteobacteria > Sinorhizobium)
Projected from a reference pathway through KEGG orthologs, so not all of it need apply to this organism.
Class: Metabolism > Lipid metabolism

Reactions:
  1-Acyl-sn-glycerol 3-phosphate => Phosphatidate. Phosphatidate + CoA <=> 1-Acyl-sn-glycerol 3-phosphate + Acyl-CoA (R02241, EC 2.3.1.51). Catalysed by 1-acyl-sn-glycerol-3-phosphate acyltransferase: PYH37_005156.
  UDP-glucose => UDP-6-sulfoquinovose. UDP-glucose + Sulfite <=> UDP-6-sulfoquinovose + H2O (R05775, EC 3.13.1.1). Catalysed by UDP-sulfoquinovose synthase: PYH37_005298.
  Glycerol => sn-Glycerol 3-phosphate. ATP + Glycerol <=> ADP + sn-Glycerol 3-phosphate (R00847, EC 2.7.1.30). Catalysed by glycerol kinase: PYH37_003894, glpK (PYH37_004894).
  Acyl phosphate + sn-Glycerol 3-phosphate => 1-Acyl-sn-glycerol 3-phosphate. Acyl phosphate + sn-Glycerol 3-phosphate <=> 1-Acyl-sn-glycerol 3-phosphate + Orthophosphate (R12241, EC 2.3.1.275). Catalysed by acyl phosphate:glycerol-3-phosphate acyltransferase: plsY (PYH37_003547).
  1,2-Diacyl-sn-glycerol => Phosphatidate. ATP + 1,2-Diacyl-sn-glycerol <=> ADP + Phosphatidate (R02240, EC 2.7.1.107). Catalysed by diacylglycerol kinase (ATP): PYH37_004267.
  Digalactosyl-diacylglycerol => 1,2-Diacyl-3-beta-D-galactosyl-sn-glycerol. Digalactosyl-diacylglycerol + H2O <=> 1,2-Diacyl-3-beta-D-galactosyl-sn-glycerol + D-Galactose (R04470, EC 3.2.1.22). Catalysed by alpha-galactosidase: PYH37_001806, PYH37_001811.
  Glycerone => Glycerone phosphate. Phosphoenolpyruvate + Glycerone <=> Pyruvate + Glycerone phosphate (R01012, EC 2.7.1.121). Catalysed by phosphoenolpyruvate---glycerone phosphotransferase subunit DhaK: dhaK (PYH37_000859); phosphoenolpyruvate---glycerone phosphotransferase subunit DhaL: dhaL (PYH37_000864); phosphoenolpyruvate---glycerone phosphotransferase subunit DhaM: dhaM (PYH37_000863).
  D-Glyceraldehyde <=> D-Glycerate. D-Glyceraldehyde + NAD+ + H2O <=> D-Glycerate + NADH + H+ (R01752, EC 1.2.1.3). Catalysed by aldehyde dehydrogenase (NAD+): PYH37_003917, PYH37_005068, PYH37_000924.
  D-Glycerate => 2-Phospho-D-glycerate. D-Glycerate + ATP <=> 2-Phospho-D-glycerate + ADP (R08572, EC 2.7.1.165). Catalysed by glycerate 2-kinase: PYH37_001732; glycerate 2-kinase: PYH37_005764, PYH37_002061.
  Glycerol <=> D-Glyceraldehyde. Glycerol + NADP+ <=> D-Glyceraldehyde + NADPH + H+ (R01041, EC 1.1.1.2). Catalysed by alcohol dehydrogenase (NADP+): PYH37_005189.
  Acyl-[acyl-carrier protein] => Acyl phosphate. Acyl-[acyl-carrier protein] + Orthophosphate <=> Acyl phosphate + Acyl-carrier protein (R12240, EC 2.3.1.274). Catalysed by phosphate acyltransferase: plsX (PYH37_003460).
